MapMan bin: Cell cycle organisation > germline development > central cell fertilization
Species: Gossypium hirsutum
Database: MapMan bin assignment (PLAZA 5.0)
Identifier: 13.7.3
Parent bin: Cell cycle organisation > germline development
Child terms with annotated genes: Cell cycle organisation > germline development > central cell fertilization > regulatory factor (GLAUCE) (2)

Cell cycle organisation > germline development > central cell fertilization > regulatory factor (GLAUCE) (2):
Gohir.A08G227600 Gohir.D08G247950
